Path2Models BMID000000140827: Ubiquinone and other terpenoid-quinone biosynthesis
Organism: Sulfurovum sp. (strain NBC37-1)
13 reactions and 11 genes.
The model assigns no subsystems; reactions are grouped by the KEGG pathway of their KEGG reaction, so a group may be only a fragment of its pathway. Arrows are two-way because the pipeline did not curate directions.

1. 4-hydroxy-3-polyprenylbenzoate carboxy-lyase (MNXR59754_i), EC 4.1.1.-
   H(+) + 4-Hydroxy-3-polyprenylbenzoate <-> CO(2) + 2-Polyprenylphenol  (intracellular)
   Genes: SUN_0751 or SUN_1352

2. 3-octaprenyl-4-hydroxybenzoate carboxy-lyase (MNXR3978_i), EC 4.1.1.-
   H(+) + 4-hydroxy-3-octaprenylbenzoate <-> CO(2) + 2-octaprenylphenol  (intracellular)
   Genes: SUN_0751 or SUN_1352 or MetaCyc_GH25_766_MONOMER or MetaCyc_GH25_1371_MONOMER

3. R04987 (MNXR15867_i), EC 1.14.13.-
   3-(all-trans-octaprenyl)benzene-1,2-diol + H2O + NADP(+) <-> H(+) + 2-octaprenylphenol + dioxygen + NADPH  (intracellular)

4. 4-Hydroxyphenylpyruvate:oxygen oxidoreductase (hydroxylating,decarboxylating) (MNXR120_i), EC 1.13.11.27
   CO(2) + homogentisate <-> 3-(4-hydroxyphenyl)pyruvate + dioxygen  (intracellular)

5. L-tyrosine:2-oxoglutarate aminotransferase (MNXR32524_i), EC 2.6.1.1, 2.6.1.5, 2.6.1.57, 2.6.1.9
   2-oxoglutarate + L-tyrosine zwitterion <-> 3-(4-hydroxyphenyl)pyruvate + L-glutamate  (intracellular)
   Genes: SUN_1362 or SUN_2056

6. R06859 (MNXR60302_i), EC 2.1.1.163
   H(+) + Phylloquinone + S-adenosyl-L-homocysteine <-> S-adenosyl-L-methionine + demethylphylloquinone  (intracellular)
   Genes: SUN_1967

7. S-adenosyl-L-methione:demethylmenaquinone methyltransferase (MNXR59755_i), EC 2.1.1.163
   H(+) + S-adenosyl-L-homocysteine + Menaquinone <-> S-adenosyl-L-methionine + 2-Demethylmenaquinone  (intracellular)
   Genes: SUN_1967

8. R08774 (MNXR60917_i), EC 2.1.1.201
   S-adenosyl-L-homocysteine + 2-Polyprenyl-3-methyl-6-methoxy-1,4-benzoquinone <-> S-adenosyl-L-methionine + 2-Polyprenyl-6-methoxy-1,4-benzoquinone  (intracellular)
   Genes: SUN_1967

9. methyltransferase (MNXR56039_i), EC 2.1.1.163, 2.1.1.201
   H(+) + S-adenosyl-L-homocysteine + 2-Octaprenyl-3-methyl-6-methoxy-1,4-benzoquinone <-> S-adenosyl-L-methionine + 6-methoxy-2-octaprenyl-1,4-benzoquinone  (intracellular)
   Genes: SUN_1967

10. S-adenosyl-L-methionine:3-(all-trans-octaprenyl)benzene-1,2-diol 2-O-methyltransferase (MNXR3953_i), EC 2.1.1.222, 2.1.1.64
   H(+) + 2-methoxy-6-(all-trans-octaprenyl)phenol + S-adenosyl-L-homocysteine <-> S-adenosyl-L-methionine + 3-(all-trans-octaprenyl)benzene-1,2-diol  (intracellular)

11. chorismate hydroxymutase (MNXR3070_i), EC 5.4.4.2, 5.4.99.6
   chorismate(2-) <-> isochorismate(2-)  (intracellular)
   Genes: MetaCyc_GH25_480_MONOMER

12. Polyisopentenylpyrolinate:4-hydroxybenzoate nonaprenyltransferase (MNXR59756_i), EC 2.5.1.-, 2.5.1.39
   H(+) + diphosphate(3-) + 4-Hydroxy-3-polyprenylbenzoate <-> 4-hydroxybenzoate + all-trans-Polyprenyl diphosphate  (intracellular)
   Genes: SUN_2215

13. all-trans-octaprenyl-diphosphate:4-hydroxybenzoate 3-octaprenyltransferase (MNXR55621_i), EC 2.5.1.-, 2.5.1.39
   4-hydroxybenzoate + all-trans-Octaprenyl diphosphate <-> diphosphate(3-) + 4-hydroxy-3-octaprenylbenzoate  (intracellular)
   Genes: SUN_2215 or MetaCyc_GH25_339_MONOMER or MetaCyc_GH25_1544_MONOMER